Selenocompound metabolism - Streptomyces hygroscopicus subsp. jinggangensis TL01
KEGG pathway sho00450
Organism: Streptomyces hygroscopicus subsp. jinggangensis TL01 (Prokaryotes > Bacteria > Actinomycetota > Streptomyces)
Genes are placed on KEGG's reference pathway by orthology. The organism may not use every step.
Class: Metabolism > Metabolism of other amino acids

Reactions
  L-Selenocysteine => L-Alanine + Hydrogen selenide. L-Selenocysteine + Reduced acceptor <=> Hydrogen selenide + L-Alanine + Acceptor (R03599, EC 4.4.1.16). Catalysed by cysteine desulfurase / selenocysteine lyase: SHJGH_2783, SHJGH_3134.
  Hydrogen selenide => Selenophosphoric acid. ATP + Hydrogen selenide + H2O <=> AMP + Selenophosphoric acid + Orthophosphate (R03595, EC 2.7.9.3). Catalysed by selenide, water dikinase: SHJGH_1781.
  L-Seryl-tRNA(Sec) + Selenophosphoric acid => L-Selenocysteinyl-tRNA(Sec). L-Seryl-tRNA(Sec) + Selenophosphoric acid <=> L-Selenocysteinyl-tRNA(Sec) + Orthophosphate (R08219, EC 2.9.1.1). Catalysed by L-seryl-tRNA(Ser) seleniumtransferase: SHJGH_1788.
  Selenate => Adenylyl selenate. ATP + Selenate <=> Diphosphate + Adenylyl selenate (R04929, EC 2.7.7.4). Catalysed by sulfate adenylyltransferase subunit 1: SHJGH_6944; sulfate adenylyltransferase subunit 2: SHJGH_6945.
  Se-Methyl-L-selenocysteine => Methaneselenol. Se-Methyl-L-selenocysteine + H2O <=> Pyruvate + Ammonia + Methaneselenol (R09366, EC 4.4.1.1). Catalysed by cystathionine gamma-lyase: SHJGH_4913.
  L-Selenocysteine => L-Selenocystathionine. O-Phosphorylhomoserine + L-Selenocysteine <=> L-Selenocystathionine + Orthophosphate (R04944, EC 2.5.1.48). Catalysed by cystathionine gamma-synthase: SHJGH_5825.
  L-Selenocystathionine => Selenohomocysteine. L-Selenocystathionine + H2O <=> Selenohomocysteine + Ammonia + Pyruvate (R04941, EC 4.4.1.13). Catalysed by cysteine-S-conjugate beta-lyase: SHJGH_8144.
  Selenohomocysteine => L-Selenomethionine. Selenohomocysteine + 5-Methyltetrahydropteroyltri-L-glutamate <=> L-Selenomethionine + Tetrahydropteroyltri-L-glutamate (R09365, EC 2.1.1.13). Catalysed by 5-methyltetrahydrofolate--homocysteine methyltransferase: SHJGH_2860.
  L-Selenomethionine => Methaneselenol. L-Selenomethionine + H2O <=> Methaneselenol + Ammonia + 2-Oxobutanoate (R04770, EC 4.4.1.1, 4.4.1.11). Catalysed by cystathionine gamma-lyase: SHJGH_4913; methionine-gamma-lyase: SHJGH_2471.
  L-Selenomethionine => Selenomethionyl-tRNA(Met). ATP + L-Selenomethionine + tRNA(Met) <=> AMP + Diphosphate + Selenomethionyl-tRNA(Met) (R04773, EC 6.1.1.10). Catalysed by methionyl-tRNA synthetase: SHJGH_5044, SHJGH_5942.
  L-Selenocysteine => L-Selenocystathionine. O-Succinyl-L-homoserine + L-Selenocysteine <=> L-Selenocystathionine + Succinate (R04946, EC 2.5.1.48). Catalysed by cystathionine gamma-synthase: SHJGH_5825.
  Selenite => Hydrogen selenide. Hydrogen selenide + 3 NADP+ + 3 H2O <=> Selenite + 3 NADPH + 5 H+ (R03596, EC 1.8.1.9). Catalysed by thioredoxin reductase (NADPH): SHJGH_0641, SHJGH_1894, SHJGH_1987, SHJGH_4945.
  Methylselenic acid => Methaneselenol. 2 NADPH + 2 H+ + Methylselenic acid <=> 2 NADP+ + 2 H2O + Methaneselenol (R09372, EC 1.8.1.9). Catalysed by thioredoxin reductase (NADPH): SHJGH_0641, SHJGH_1894, SHJGH_1987, SHJGH_4945.

Compounds on the reference map, across all species
Protein; L-Alanine; Hydrogen selenide; Dimethyl selenide; Selenophosphoric acid; L-Selenomethionine; Selenomethionyl-tRNA(Met); Selenite; Adenylyl selenate; L-Selenocysteine; Se-Methyl-L-selenocysteine; Se-Methylselenomethionine; gamma-Glutamyl-Se-methylselenocysteine; Selenate; Selenohomocysteine; L-Selenocystathionine; Methaneselenol; L-Seryl-tRNA(Sec); L-Selenocysteinyl-tRNA(Sec); O-Phosphoseryl-tRNA(Sec); Selenodiglutathione; Glutathioselenol; Trimethylselenonium; 1-Methylseleno-N-acetyl-D-galactosamine; Methylselenic acid; Methylselenopyruvate; Methylselenocysteine Se-oxide
